Fatty acid biosynthesis in Sulfurivirga caldicuralii

Class: Lipid metabolism. Proteins placed by automatic annotation (unreviewed entries).

Member: enoyl-[acyl-carrier-protein] reductase (NADH) (EC 1.3.1.9). Genes: SAMN05443662_1034 (A0A1N6FDF7)
  a 2,3-saturated acyl-[ACP] + NAD(+) = a (2E)-enoyl-[ACP] + NADH + H(+) [RHEA:10240]
Member: beta-ketoacyl-[acyl-carrier-protein] synthase III (EC 2.3.1.180). Genes: fabH (SAMN05443662_0682, A0A1N6EME7)
  malonyl-[ACP] + acetyl-CoA + H(+) = 3-oxobutanoyl-[ACP] + CO2 + CoA [RHEA:12080]
Member: 3-hydroxyacyl-[acyl-carrier-protein] dehydratase (EC 4.2.1.59); trans-2-decenoyl-[acyl-carrier-protein] isomerase (EC 5.3.3.14). Genes: fabA (SAMN05443662_1552, A0A1N6GY16)
  a (3R)-hydroxyacyl-[ACP] = a (2E)-enoyl-[ACP] + H2O [RHEA:13097]
  (3R)-hydroxydecanoyl-[ACP] = (2E)-decenoyl-[ACP] + H2O [RHEA:41860]
  (2E)-decenoyl-[ACP] = (3Z)-decenoyl-[ACP] [RHEA:23568]
Member: 3-oxoacyl-[acyl-carrier-protein] reductase (EC 1.1.1.100). Genes: SAMN05443662_0684 (A0A1N6EMZ8)
  a (3R)-hydroxyacyl-[ACP] + NADP(+) = a 3-oxoacyl-[ACP] + NADPH + H(+) [RHEA:17397]
Member: beta-ketoacyl-[acyl-carrier-protein] synthase I (EC 2.3.1.41). Genes: SAMN05443662_1551 (A0A1N6GXM8)
  a fatty acyl-[ACP] + malonyl-[ACP] + H(+) = a 3-oxoacyl-[ACP] + holo-[ACP] + CO2 [RHEA:22836]
  (3Z)-decenoyl-[ACP] + malonyl-[ACP] + H(+) = 3-oxo-(5Z)-dodecenoyl-[ACP] + holo-[ACP] + CO2 [RHEA:54940]
Member: beta-ketoacyl-[acyl-carrier-protein] synthase I (EC 2.3.1.41); beta-ketoacyl-[acyl-carrier-protein] synthase II (EC 2.3.1.179). Genes: SAMN05443662_0686 (A0A1N6EMR4)
  a fatty acyl-[ACP] + malonyl-[ACP] + H(+) = a 3-oxoacyl-[ACP] + holo-[ACP] + CO2 [RHEA:22836]
  (9Z)-hexadecenoyl-[ACP] + malonyl-[ACP] + H(+) = 3-oxo-(11Z)-octadecenoyl-[ACP] + holo-[ACP] + CO2 [RHEA:55040]
Other members. Genes: acpP (SAMN05443662_0685, A0A1N6EMZ3), SAMN05443662_1286 (A0A1N6GCM3)
